Viral life cycle - HIV-1 - Nematolebias whitei (Rio pearlfish)
KEGG pathway nwh03250
Organism: Nematolebias whitei (Rio pearlfish) (Eukaryotes > Animals > Fishes > other Teleostei)
Projected from a reference pathway through KEGG orthologs, so not all of it need apply to this organism.
Class: Genetic Information Processing > Information processing in viruses

Interactions and regulation (reference wiring, genes placed by orthology):
- hgs binds tsg101a.
- ppiaa/119424740 [PPIA] binds tnpo3.
- tnpo3 binds cpsf6/119422103 [CPSF6_7].
- cpsf6/119422103 [CPSF6_7] binds tnpo3.
- tnpo3 binds ppiaa/119424740 [PPIA].
- ran binds xpo1a/119420037 [XPO1].
- aff4 binds cdk9, ccnt1/ccnt2a/119428992 [CCNT] and mllt3/mllt1a.
- cdk9 phosphorylates nelfa/nelfb/nelfcd and supt4h1/supt5h.

Genes:
- furinb (119415568): furin (paired basic amino acid cleaving enzyme) b [K01349; EC 3.4.21.75]
- furina (119422415): furin (paired basic amino acid cleaving enzyme) a [K01349; EC 3.4.21.75]
- cdk9 (119424870): cyclin-dependent kinase 9 [K02211; EC 2.7.11.22, 2.7.11.23]
- ppiaa (119413764): peptidyl-prolyl cis-trans isomerase A [K03767; EC 5.2.1.8]
- 119424740: peptidyl-prolyl cis-trans isomerase F, mitochondrial [K03767; EC 5.2.1.8]
- 119410177: probable C-C chemokine receptor type 3 [K04180]
- 119414381: C-X-C chemokine receptor type 4-like [K04189]
- 119418827: C-X-C chemokine receptor type 4-like [K04189]
- ep300b (119421525): histone acetyltransferase p300 [K04498; EC 2.3.1.48]
- crebbpb (119421640): CREB binding protein b [K04498; EC 2.3.1.48]
- crebbpa (119422315): CREB-binding protein isoform X1 [K04498; EC 2.3.1.48]
- 119423384: histone acetyltransferase p300 [K04498; EC 2.3.1.48]
- kat2a (119421907): histone acetyltransferase KAT2A [K06062; EC 2.3.1.48]
- kat2b (119425662): histone acetyltransferase KAT2B [K06062; EC 2.3.1.48]
- cd4-1 (119409696): CD4-1 molecule [K06454]
- ran (119408966): GTP-binding nuclear protein Ran [K07936]
- pin1 (119422980): peptidyl-prolyl cis-trans isomerase NIMA-interacting 1 [K09578; EC 5.2.1.8]
- map1sa (119407605): microtubule-associated protein 1 [K10429]
- map1ab (119415922): microtubule-associated protein 1 [K10429]
- map1aa (119424765): microtubule-associated protein 1 [K10429]
- map1b (119424988): microtubule-associated protein 1 [K10429]
- 119427682: microtubule-associated protein 1 [K10429]
- smarcb1a (119413150): SWI/SNF-related matrix-associated actin-dependent regulator of chromatin subfamily B member 1-A [K11648]
- 119424906: SWI/SNF-related matrix-associated actin-dependent regulator of chromatin subfamily B member 1 [K11648]
- ranbp2 (119419548): E3 SUMO-protein ligase RanBP2 [K12172; EC 2.3.2.-]
- hgs (119421693): hepatocyte growth factor-regulated tyrosine kinase substrate [K12182]
- tsg101a (119415578): tumor susceptibility 101a [K12183]
- chmp4ba (119412718): charged multivesicular body protein 4b [K12194]
- 119417685: charged multivesicular body protein 4b [K12194]
- 119421018: charged multivesicular body protein 6 [K12195]
- chmp6b (119423871): charged multivesicular body protein 6 [K12195]
- 119408035: vacuolar protein-sorting-associated protein 4 [K12196]
- vps4b (119415070): vacuolar protein-sorting-associated protein 4 [K12196]
- vps4a (119416185): vacuolar protein-sorting-associated protein 4 [K12196]
- pdcd6ip (119425796): programmed cell death 6-interacting protein isoform X1 [K12200]
- 119420037: exportin-1 [K14290]
- xpo1a (119422522): exportin-1 [K14290]
- nup153 (119426150): nuclear pore complex protein Nup153 [K14296]
- 119422103: cleavage and polyadenylation specificity factor subunit 6/7 [K14398]
- cpsf6 (119428593): cleavage and polyadenylation specificity factor subunit 6/7 [K14398]
- supt4h1 (119420210): transcription elongation factor SPT4 [K15171]
- supt5h (119411395): transcription elongation factor SPT5 [K15172]
- nelfa (119416006): negative elongation factor A [K15179]
- nelfb (119412944): negative elongation factor B [K15180]
- nelfcd (119412608): negative elongation factor C/D [K15181]
- aff4 (119420490): AF4/FMR2 family member 4 [K15185]
- mllt3 (119414526): protein AF-9 [K15187]
- mllt1a (119430559): protein ENL isoform X1 [K15187]
- ccnt1 (119417433): cyclin T [K15188]
- ccnt2a (119419031): cyclin T [K15188]
- 119428992: cyclin T [K15188]
- tnpo3 (119428380): transportin-3 [K15436]
- bicd2b (119411900): protein bicaudal D [K18739]
- bicd1a (119415622): protein bicaudal D [K18739]
- bicd2a (119417506): protein bicaudal D [K18739]
- zgc:162200 (119417547): protein bicaudal D [K18739]
- 119428232: protein bicaudal D [K18739]
- samhd1a (119416904): deoxynucleoside triphosphate triphosphohydrolase SAMHD1 [K22544; EC 3.1.5.-]
- psip1a (119422655): PC4 and SFRS1 interacting protein 1a [K25057]
- serinc5 (119413417): serine incorporator 5 [K25655]
- 119412089: serine incorporator 3 [K25661]
- fez1 (119420065): fasciculation and elongation protein zeta-1 [K25663]
- mdfic (119428036): MyoD family inhibitor domain-containing protein [K27688]
